L-serine biosynthesis in Ascochyta rabiei

Class: Amino-acid biosynthesis. Proteins placed by automatic annotation (unreviewed entries).

Sub-pathway: L-serine from 3-phospho-D-glycerate
Step 1 of 3: phosphoglycerate dehydrogenase (EC 1.1.1.95). Genes: ST47_g8717 (A0A162YQD2), ST47_g1582 (A0A163KVF9)
  (2R)-3-phosphoglycerate + NAD(+) = 3-phosphooxypyruvate + NADH + H(+) [RHEA:12641]
Step 2 of 3: phosphoserine transaminase (EC 2.6.1.52). Genes: ST47_g4268 (A0A163G288)
  O-phospho-L-serine + 2-oxoglutarate = 3-phosphooxypyruvate + L-glutamate [RHEA:14329]

Not placed at a step:
Other members. Genes: serC (ST47_g1313, A0A163LDY0)
